PpGpp biosynthesis in Agromyces intestinalis

Class: Purine metabolism. Proteins placed by automatic annotation (unreviewed entries).

Sub-pathway: ppGpp from GTP
Step 1 of 2: GTP diphosphokinase (EC 2.7.6.5). Genes: FLP10_16640 (A0A5C1YIR7)
  GTP + ATP = guanosine 3'-diphosphate 5'-triphosphate + AMP [RHEA:22088]
